Dafachronic acid biosynthesis in Salvator merianae

Class: Steroid hormone biosynthesis. Proteins placed by automatic annotation (unreviewed entries).

Member: cholesterol 7-desaturase (EC 1.14.19.21). Genes: ENSSMRG00000000687.1 (A0A8D0AUF5)
  cholesterol + NADPH + O2 + H(+) = 7-dehydrocholesterol + NADP(+) + 2 H2O [RHEA:45024]
  cholesterol + NADH + O2 + H(+) = 7-dehydrocholesterol + NAD(+) + 2 H2O [RHEA:51644]
